One subsystem of AGORA2 Mobilicoccus massiliensis DSM 29065, a genome-scale metabolic model of Mobilicoccus massiliensis DSM 29065, version 2.01: 144 reactions and 108 genes.
Reactions are grouped by the subsystem they have in other AGORA2 strains.

1. Demand for ATP, Cytosolic
   ATP + Water → ADP + proton + hydrogenphosphate  (cytoplasm)

2. DNA replication
   → DNA replication  (cytoplasm)
   Genes: (BN1197_RS10690 and BN1197_RS14310 and BN1197_RS14315 and BN1197_RS08635 and BN1197_RS06920 and BN1197_RS00845 and BN1197_RS00870 and BN1197_RS01015 and BN1197_RS16115 and BN1197_RS00850 and BN1197_RS09630 and BN1197_RS13365 and BN1197_RS00875 and (BN1197_RS05845 or BN1197_RS04820 or BN1197_RS08770 or BN1197_RS14110) and BN1197_RS07025) or BN1197_RS15690 or BN1197_RS05145 or BN1197_RS13695

3. Protein biosynthesis
   → Protein biosynthesis  (cytoplasm)
   Genes: (BN1197_RS10195 and BN1197_RS12705 and BN1197_RS09380 and BN1197_RS12640 and BN1197_RS09780 and BN1197_RS10195 and BN1197_RS08830 and BN1197_RS09375 and BN1197_RS12735 and BN1197_RS08905 and BN1197_RS12565 and BN1197_RS08850 and BN1197_RS08475 and BN1197_RS09700 and BN1197_RS01010 and BN1197_RS12690 and BN1197_RS09695 and BN1197_RS12530 and BN1197_RS12700 and BN1197_RS12885 and BN1197_RS01020 and BN1197_RS00880 and BN1197_RS12615 and BN1197_RS12535 and BN1197_RS13030 and BN1197_RS12740 and BN1197_RS12620 and BN1197_RS12645 and BN1197_RS12670 and BN1197_RS12745 and (BN1197_RS01550 or BN1197_RS07000) and (BN1197_RS12675 or BN1197_RS07015) and BN1197_RS12630 and BN1197_RS12570 and BN1197_RS16600 and BN1197_RS11805 and BN1197_RS12680 and BN1197_RS08380 and BN1197_RS08385 and BN1197_RS06790 and BN1197_RS12890 and BN1197_RS12755 and BN1197_RS09730 and BN1197_RS16110 and (BN1197_RS07005 or BN1197_RS08570) and BN1197_RS16685 and BN1197_RS12665 and BN1197_RS12605 and (BN1197_RS07020 or BN1197_RS12730) and BN1197_RS11055 and BN1197_RS08390 and BN1197_RS06205 and BN1197_RS13100 and BN1197_RS12695 and BN1197_RS16470 and BN1197_RS12655 and BN1197_RS12650 and (BN1197_RS06985 or BN1197_RS08605) and BN1197_RS16105 and BN1197_RS14290 and BN1197_RS01505 and BN1197_RS09725 and BN1197_RS12625 and BN1197_RS12685 and BN1197_RS13375 and BN1197_RS01025 and BN1197_RS14180 and (BN1197_RS12485 or BN1197_RS07010) and BN1197_RS12660 and BN1197_RS12635 and BN1197_RS12610 and BN1197_RS06030) or BN1197_RS12540 or BN1197_RS11945 or BN1197_RS06875 or BN1197_RS12525

4. RNA transcription
   → RNA transcription  (cytoplasm)
   Genes: BN1197_RS12750 and (BN1197_RS12555 or BN1197_RS12560) and BN1197_RS00885 and BN1197_RS08610 and (BN1197_RS12555 or BN1197_RS12560) and BN1197_RS15880

Boundary reactions, cytoplasm, leaves the system: 2-(Hydroxymethyl)phenol; Hydroquinone; teichuronic acid (GlcA + GalNac, 45 repeating unit).

Boundary reactions, extracellular, both ways: 1,2-Diacyl-sn-glycerol (dioctadecanoyl, n-C18:0); (S)-propane-1,2-diol; 2-Hydroxyphenylacetate; 4-hydroxybenzoate; Tyr-194 of apo-glycogenin protein (primer for glycogen synthesis); Acetoacetate; Acetaldehyde; N-acetyl-D-glucosamine; D-Alanyl-D-alanine; L-alanyl-L-aspartate; L-alanyl-L-glutamine; L-alanyl-L-glutamate; L-alanylglycine; L-alanyl-L-histidine; L-alanyl-L-leucine; L-alanyl-L-threonine; Allantoin; D-Arabinose; L-arabinose; Arbutin; L-arginine; L-asparagine; L-aspartate; (R)-3-hydroxybutyrate; Biotin; Butyrate; calcium(2+); Cadmium; cellobiose; L-cysteinylglycine; Choline; Chloride; Carbon dioxide; Co2+; cytosine; Cu2+; Erythritol; Ethanol; Fe2+; Fe3+; Ferrichrome; Folate; D-Fructose; L-fucose; Fumarate; D-Galactose; galactitol; D-Glucosamine; glycolaldehyde; D-glucose; D-gluconate; L-glutamine; L-glutamate; Glycyl-L-asparagine; Glycyl-L-aspartate; glycine betaine; Glycerol; Glycerol 3-phosphate; Gly-Cys; Glycyl-L-glutamine; Glycyl-L-glutamate; glycogen, structure 2 (glycogenin-1,6-{7[1,4-Glc], 4[1,4-Glc]}); glycogen, structure 4 (glycogenin-1,6-{2[1,4-Glc], [1,4-Glc]}); glycogen, structure 5 (glycogenin-2[1,4-Glc]); Glycylleucine; Glycyl-L-methionine; Glycylphenylalanine; Glycylproline; Glycyl-L-tyrosine; proton; Water; Hg2+; L-isoleucine; Indole; myo-inositol; potassium; L-lactate; Lactose; L-leucine; L-lysine; D-Malate; Maltose; D-Mannose; Melibiose; D-Methionine; L-methionine; L-methionyl-L-alanine; L-methionine-R-sulfoxide; L-Methionine Sulfoxide; magnesium; Mn2+; D-Mannitol; Molybdate; Nitrous oxide; Sodium; Ammonium; nickel; Nitric oxide; Nitrite; Nitrate; O2; Ornithine; oxalate(2-); Lead; L-phenylalanine; Protoheme; hydrogenphosphate; (R)-Pantothenate; Diphosphate; L-proline; Putrescine; Raffinose; D-ribose; Riboflavin; L-Rhamnose; Salicin; D-glucitol; L-serine; Siroheme; sulfate; Spermidine; Succinate; Sucrose; D-tagatose; Thiamin; Thymine; Trehalose; L-tryptophan; D-Turanose; L-tyrosine; uracil; L-valine; aldehydo-D-xylose; xylitol; Zinc.

Boundary reactions, cytoplasm, both ways: Produced biomass; Peptidoglycan polymer (n-1 subunits).

Genes: BN1197_RS10690, BN1197_RS14310, BN1197_RS14315, BN1197_RS08635, BN1197_RS06920, BN1197_RS00845, BN1197_RS00870, BN1197_RS01015, BN1197_RS16115, BN1197_RS00850, BN1197_RS09630, BN1197_RS13365, BN1197_RS00875, BN1197_RS05845, BN1197_RS04820, BN1197_RS08770, BN1197_RS14110, BN1197_RS07025, BN1197_RS15690, BN1197_RS05145, BN1197_RS13695, BN1197_RS10195, BN1197_RS12705, BN1197_RS09380, BN1197_RS12640, BN1197_RS09780, BN1197_RS08830, BN1197_RS09375, BN1197_RS12735, BN1197_RS08905, BN1197_RS12565, BN1197_RS08850, BN1197_RS08475, BN1197_RS09700, BN1197_RS01010, BN1197_RS12690, BN1197_RS09695, BN1197_RS12530, BN1197_RS12700, BN1197_RS12885, BN1197_RS01020, BN1197_RS00880, BN1197_RS12615, BN1197_RS12535, BN1197_RS13030, BN1197_RS12740, BN1197_RS12620, BN1197_RS12645, BN1197_RS12670, BN1197_RS12745, BN1197_RS01550, BN1197_RS07000, BN1197_RS12675, BN1197_RS07015, BN1197_RS12630, BN1197_RS12570, BN1197_RS16600, BN1197_RS11805, BN1197_RS12680, BN1197_RS08380, BN1197_RS08385, BN1197_RS06790, BN1197_RS12890, BN1197_RS12755, BN1197_RS09730, BN1197_RS16110, BN1197_RS07005, BN1197_RS08570, BN1197_RS16685, BN1197_RS12665, BN1197_RS12605, BN1197_RS07020, BN1197_RS12730, BN1197_RS11055, BN1197_RS08390, BN1197_RS06205, BN1197_RS13100, BN1197_RS12695, BN1197_RS16470, BN1197_RS12655, BN1197_RS12650, BN1197_RS06985, BN1197_RS08605, BN1197_RS16105, BN1197_RS14290, BN1197_RS01505, BN1197_RS09725, BN1197_RS12625, BN1197_RS12685, BN1197_RS13375, BN1197_RS01025, BN1197_RS14180, BN1197_RS12485, BN1197_RS07010, BN1197_RS12660, BN1197_RS12635, BN1197_RS12610, BN1197_RS06030, BN1197_RS12540, BN1197_RS11945, BN1197_RS06875, BN1197_RS12525, BN1197_RS12750, BN1197_RS12555, BN1197_RS12560, BN1197_RS00885, BN1197_RS08610, BN1197_RS15880

Subsystem: Exchange/demand reaction